# Aminoacyl-tRNA biosynthesis - Drosophila persimilis
KEGG pathway dpe00970
Organism: Drosophila persimilis (Eukaryotes > Animals > Insects > Diptera)
Genes are placed on KEGG's reference pathway by orthology. The organism may not use every step.
Class: Genetic Information Processing > Translation

Reactions:
  L-Tyrosine => L-Tyrosyl-tRNA(Tyr). ATP + L-Tyrosine + tRNA(Tyr) <=> AMP + Diphosphate + L-Tyrosyl-tRNA(Tyr) (R02918, EC 6.1.1.1). Catalysed by tyrosyl-tRNA synthetase: TyrRS (6599717), TyrRS-m (6592278).
  L-Alanine => L-Alanyl-tRNA. ATP + L-Alanine + tRNA(Ala) <=> AMP + Diphosphate + L-Alanyl-tRNA (R03038, EC 6.1.1.7). Catalysed by alanyl-tRNA synthetase: AlaRS (6593839), AlaRS-m (6599498).
  L-Arginine => L-Arginyl-tRNA(Arg). ATP + L-Arginine + tRNA(Arg) <=> AMP + Diphosphate + L-Arginyl-tRNA(Arg) (R03646, EC 6.1.1.19). Catalysed by arginyl-tRNA synthetase: ArgRS-m (6594712), ArgRS (6603313).
  L-Asparagine => L-Asparaginyl-tRNA(Asn). ATP + L-Asparagine + tRNA(Asn) <=> AMP + Diphosphate + L-Asparaginyl-tRNA(Asn) (R03648, EC 6.1.1.22). Catalysed by asparaginyl-tRNA synthetase: AsnRS-m (6590110), AsnRS (6598070), 6595787.
  L-Asparaginyl-tRNA(Asn) => L-Aspartyl-tRNA(Asn). L-Asparaginyl-tRNA(Asn) + L-Glutamate + Orthophosphate + ADP <=> L-Aspartyl-tRNA(Asn) + L-Glutamine + ATP + H2O (R04212, EC 6.3.5.6). Catalysed by aspartyl-tRNA(Asn)/glutamyl-tRNA(Gln) amidotransferase subunit A: GatA (6594942); aspartyl-tRNA(Asn)/glutamyl-tRNA(Gln) amidotransferase subunit B: GatB (6588469); aspartyl-tRNA(Asn)/glutamyl-tRNA(Gln) amidotransferase subunit C: GatC (6598021).
  L-Cysteine => L-Cysteinyl-tRNA(Cys). ATP + L-Cysteine + tRNA(Cys) <=> AMP + Diphosphate + L-Cysteinyl-tRNA(Cys) (R03650, EC 6.1.1.16). Catalysed by cysteinyl-tRNA synthetase: CysRS-m (6591247), CysRS (6590205).
  L-Glutamine => Glutaminyl-tRNA. ATP + L-Glutamine + tRNA(Gln) <=> AMP + Diphosphate + Glutaminyl-tRNA (R03652, EC 6.1.1.18). Catalysed by glutaminyl-tRNA synthetase: GlnRS (6591882).
  Glutaminyl-tRNA => L-Glutamyl-tRNA(Gln). Glutaminyl-tRNA + L-Glutamate + Orthophosphate + ADP <=> L-Glutamyl-tRNA(Gln) + L-Glutamine + ATP + H2O (R03905, EC 6.3.5.7). Catalysed by aspartyl-tRNA(Asn)/glutamyl-tRNA(Gln) amidotransferase subunit A: GatA; aspartyl-tRNA(Asn)/glutamyl-tRNA(Gln) amidotransferase subunit B: GatB; aspartyl-tRNA(Asn)/glutamyl-tRNA(Gln) amidotransferase subunit C: GatC.
  Glycine => Glycyl-tRNA(Gly). ATP + Glycine + tRNA(Gly) <=> AMP + Diphosphate + Glycyl-tRNA(Gly) (R03654, EC 6.1.1.14). Catalysed by glycyl-tRNA synthetase: GlyRS (6596986).
  L-Histidine => L-Histidyl-tRNA(His). ATP + L-Histidine + tRNA(His) <=> AMP + Diphosphate + L-Histidyl-tRNA(His) (R03655, EC 6.1.1.21). Catalysed by histidyl-tRNA synthetase: HisRS (6601772).
  L-Isoleucine => L-Isoleucyl-tRNA(Ile). ATP + L-Isoleucine + tRNA(Ile) <=> AMP + Diphosphate + L-Isoleucyl-tRNA(Ile) (R03656, EC 6.1.1.5). Catalysed by isoleucyl-tRNA synthetase: IleRS (6601123), IleRS-m (6596121).
  L-Leucine => L-Leucyl-tRNA. ATP + L-Leucine + tRNA(Leu) <=> AMP + Diphosphate + L-Leucyl-tRNA (R03657, EC 6.1.1.4). Catalysed by leucyl-tRNA synthetase: LeuRS (6588717), LeuRS-m (6599680).
  L-Lysine => L-Lysyl-tRNA. ATP + L-Lysine + tRNA(Lys) <=> AMP + Diphosphate + L-Lysyl-tRNA (R03658, EC 6.1.1.6). Catalysed by lysyl-tRNA synthetase, class II: LysRS (6601711).
  L-Methionine => L-Methionyl-tRNA. ATP + L-Methionine + tRNA(Met) <=> AMP + Diphosphate + L-Methionyl-tRNA (R03659, EC 6.1.1.10). Catalysed by methionyl-tRNA synthetase: MetRS-m (6588665), MetRS (6590920).
  L-Methionyl-tRNA + 10-Formyltetrahydrofolate <=> Tetrahydrofolate + N-Formylmethionyl-tRNA (R03940, EC 2.1.2.9). Catalysed by methionyl-tRNA formyltransferase: 6594892.
  L-Phenylalanine => L-Phenylalanyl-tRNA(Phe). ATP + L-Phenylalanine + tRNA(Phe) <=> AMP + Diphosphate + L-Phenylalanyl-tRNA(Phe) (R03660, EC 6.1.1.20). Catalysed by phenylalanyl-tRNA synthetase alpha chain: alpha-PheRS (6598363), PheRS-m (6602098); phenylalanyl-tRNA synthetase beta chain: beta-PheRS (6588317).
  L-Proline => L-Prolyl-tRNA(Pro). ATP + L-Proline + tRNA(Pro) <=> AMP + Diphosphate + L-Prolyl-tRNA(Pro) (R03661, EC 6.1.1.15). Catalysed by prolyl-tRNA synthetase: ProRS-m (113566748); bifunctional glutamyl/prolyl-tRNA synthetase: GluProRS (6587338).
  L-Serine => L-Seryl-tRNA(Ser). ATP + L-Serine + tRNA(Ser) <=> AMP + Diphosphate + L-Seryl-tRNA(Ser) (R03662, EC 6.1.1.11). Catalysed by seryl-tRNA synthetase: SerRS-m (6588021), Slimp (6588173), SerRS (6589518).
  L-Threonine => L-Threonyl-tRNA(Thr). ATP + L-Threonine + tRNA(Thr) <=> AMP + Diphosphate + L-Threonyl-tRNA(Thr) (R03663, EC 6.1.1.3). Catalysed by threonyl-tRNA synthetase: ThrRS (6589421).
  L-Tryptophan => L-Tryptophanyl-tRNA(Trp). ATP + L-Tryptophan + tRNA(Trp) <=> AMP + Diphosphate + L-Tryptophanyl-tRNA(Trp) (R03664, EC 6.1.1.2). Catalysed by tryptophanyl-tRNA synthetase: TrpRS (6595040), TrpRS-m (6598892).
  L-Valine => L-Valyl-tRNA(Val). ATP + L-Valine + tRNA(Val) <=> AMP + Diphosphate + L-Valyl-tRNA(Val) (R03665, EC 6.1.1.9). Catalysed by valyl-tRNA synthetase: ValRS (6593250), ValRS-m (6600580).
  L-Aspartate => L-Aspartyl-tRNA(Asp). tRNA(Asp) + L-Aspartate + ATP <=> L-Aspartyl-tRNA(Asp) + Diphosphate + AMP (R05577, EC 6.1.1.12). Catalysed by aspartyl-tRNA synthetase: AspRS-m (6589754); aspartyl-tRNA synthetase: AspRS (6592958).
  L-Glutamate => L-Glutamyl-tRNA(Glu). tRNA(Glu) + L-Glutamate + ATP <=> L-Glutamyl-tRNA(Glu) + Diphosphate + AMP (R05578, EC 6.1.1.17). Catalysed by glutamyl-tRNA synthetase: GluRS-m (6599718); bifunctional glutamyl/prolyl-tRNA synthetase: GluProRS.
  L-Serine => L-Seryl-tRNA(Sec). ATP + L-Serine + tRNA(Sec) <=> AMP + Diphosphate + L-Seryl-tRNA(Sec) (R08218, EC 6.1.1.11). Catalysed by seryl-tRNA synthetase: SerRS-m, Slimp, SerRS.
  L-Seryl-tRNA(Sec) => O-Phosphoseryl-tRNA(Sec). L-Seryl-tRNA(Sec) + ATP <=> O-Phosphoseryl-tRNA(Sec) + ADP (R08223, EC 2.7.1.164). Catalysed by O-phosphoseryl-tRNA(Sec) kinase: Pstk (6602902).
  O-Phosphoseryl-tRNA(Sec) => L-Selenocysteinyl-tRNA(Sec). O-Phosphoseryl-tRNA(Sec) + Selenophosphoric acid + H2O <=> L-Selenocysteinyl-tRNA(Sec) + 2 Orthophosphate (R08224, EC 2.9.1.2). Catalysed by O-phospho-L-seryl-tRNASec:L-selenocysteinyl-tRNA synthase: 6588128.
